Fatty acid biosynthesis in Lentisphaera araneosa HTCC2155

Class: Lipid metabolism. Proteins placed by automatic annotation (unreviewed entries).

Member: 3-oxoacyl-[acyl-carrier-protein] reductase (EC 1.1.1.100). Genes: fabG (LNTAR_24409, A6DQ70)
  a (3R)-hydroxyacyl-[ACP] + NADP(+) = a 3-oxoacyl-[ACP] + NADPH + H(+) [RHEA:17397]
Member: beta-ketoacyl-[acyl-carrier-protein] synthase I (EC 2.3.1.41); beta-ketoacyl-[acyl-carrier-protein] synthase II (EC 2.3.1.179). Genes: LNTAR_24399 (A6DQ68)
  a fatty acyl-[ACP] + malonyl-[ACP] + H(+) = a 3-oxoacyl-[ACP] + holo-[ACP] + CO2 [RHEA:22836]
  (9Z)-hexadecenoyl-[ACP] + malonyl-[ACP] + H(+) = 3-oxo-(11Z)-octadecenoyl-[ACP] + holo-[ACP] + CO2 [RHEA:55040]
Other members. Genes: LNTAR_23399 (A6DGS1), acpP (LNTAR_24404, A6DQ69)
